Pathway: Amino sugar and nucleotide sugar metabolism - Psychroflexus torquis
KEGG pathway ptq00520
Organism: Psychroflexus torquis (Prokaryotes > Bacteria > Bacteroidota > Psychroflexus)
The steps and any description are KEGG's general ones. This genome's genes are matched to them by orthology.
Class: Metabolism > Glycan biosynthesis and metabolism

GDP-Man biosynthesis, Fru-6P => GDP-Man (module M01000, complete in this genome):
(1) D-Fructose 6-phosphate <=> D-Mannose 6-phosphate. D-Mannose 6-phosphate <=> D-Fructose 6-phosphate (R00772, EC 5.3.1.8). Catalysed by mannose-6-phosphate isomerase: P700755_000657, P700755_001606.
(2) D-Mannose 6-phosphate <=> D-Mannose 1-phosphate (R01818, EC 5.4.2.8). Catalysed by phosphomannomutase: P700755_000180.
(3) D-Mannose 1-phosphate <=> GDP-mannose. GTP + D-Mannose 1-phosphate <=> Diphosphate + GDP-mannose (R00885, EC 2.7.7.13). Catalysed by mannose-1-phosphate guanylyltransferase: P700755_001607, P700755_002518.

UDP-GlcA/GalA biosynthesis, UDP-Glc => UDP-GlcA => UDP-GalA (module M00999, complete in this genome):
(1) UDP-glucose => UDP-glucuronate. UDP-glucose + H2O + 2 NAD+ <=> UDP-glucuronate + 2 NADH + 2 H+ (R00286, EC 1.1.1.22). Catalysed by UDPglucose 6-dehydrogenase: P700755_001652, P700755_001656, P700755_002090.
(2) UDP-glucuronate <=> UDP-D-galacturonate (R01385, EC 5.1.3.6). Catalysed by UDP-glucuronate 4-epimerase: P700755_001643, P700755_002082.

UDP-MurNAc biosynthesis, Fru-6P => UDP-MurNAc (module M00995, partly present):
(1) D-Fructose 6-phosphate => D-Glucosamine 6-phosphate. L-Glutamine + D-Fructose 6-phosphate <=> L-Glutamate + D-Glucosamine 6-phosphate (R00768, EC 2.6.1.16). Catalysed by glutamine---fructose-6-phosphate transaminase (isomerizing): P700755_001541.
(2) D-Glucosamine 6-phosphate <=> alpha-D-Glucosamine 1-phosphate. Reaction R02060. No gene is listed for this step.
(3) alpha-D-Glucosamine 1-phosphate => N-Acetyl-alpha-D-glucosamine 1-phosphate. Reaction R05332. No gene is listed for this step.
(4) N-Acetyl-alpha-D-glucosamine 1-phosphate => UDP-N-acetyl-alpha-D-glucosamine. Reaction R00416. No gene is listed for this step.
(5) UDP-N-acetyl-alpha-D-glucosamine => UDP-N-acetyl-3-(1-carboxyvinyl)-D-glucosamine. Phosphoenolpyruvate + UDP-N-acetyl-alpha-D-glucosamine <=> UDP-N-acetyl-3-(1-carboxyvinyl)-D-glucosamine + Orthophosphate (R00660, EC 2.5.1.7). Catalysed by UDP-N-acetylglucosamine 1-carboxyvinyltransferase: P700755_003709.
(6) UDP-N-acetyl-3-(1-carboxyvinyl)-D-glucosamine => UDP-N-acetylmuramate. UDP-N-acetylmuramate + NAD+ <=> UDP-N-acetyl-3-(1-carboxyvinyl)-D-glucosamine + NADH + H+ (R03191, EC 1.3.1.98). Catalysed by UDP-N-acetylmuramate dehydrogenase: P700755_000396. Alternatively: UDP-N-acetylmuramate + NADP+ <=> UDP-N-acetyl-3-(1-carboxyvinyl)-D-glucosamine + NADPH + H+ (R03192, EC 1.3.1.98). Catalysed by UDP-N-acetylmuramate dehydrogenase: P700755_000396.

Further reactions:
* 1,6-Anhydro-N-acetyl-beta-muramate => N-Acetylmuramic acid 6-phosphate. ATP + 1,6-Anhydro-N-acetyl-beta-muramate + H2O <=> ADP + N-Acetylmuramic acid 6-phosphate (R12755, EC 2.7.1.170). Catalysed by anhydro-N-acetylmuramic acid kinase: P700755_001265.
* alpha-D-Glucose 6-phosphate <=> D-Glucose 1-phosphate. D-Glucose 1-phosphate <=> alpha-D-Glucose 6-phosphate (R00959, EC 5.4.2.2). Catalysed by phosphoglucomutase: P700755_003246.
* UDP-glucose <=> UDP-alpha-D-galactose (R00291, EC 5.1.3.2). Catalysed by UDP-glucose 4-epimerase: P700755_001633, P700755_002502, P700755_003430.
* D-Glucosamine 6-phosphate => D-Fructose 6-phosphate. D-Glucosamine 6-phosphate + H2O <=> D-Fructose 6-phosphate + Ammonia (R00765, EC 3.5.99.6). Catalysed by glucosamine-6-phosphate deaminase: P700755_000280.
* UDP-N-acetyl-alpha-D-glucosamine <=> UDP-N-acetyl-D-galactosamine (R00418, EC 5.1.3.7). Catalysed by UDP-N-acetylglucosamine/UDP-N-acetyl-alpha-D-glucosaminouronate 4-epimerase: P700755_003406.
* Chitobiose => N-Acetyl-D-glucosamine. Chitobiose + H2O <=> 2 N-Acetyl-D-glucosamine (R00022, EC 3.2.1.52). Catalysed by beta-N-acetylhexosaminidase: P700755_003643.
* N-Acetylmuramic acid 6-phosphate <=> N-Acetyl-D-glucosamine 6-phosphate. (R)-Lactate + N-Acetyl-D-glucosamine 6-phosphate <=> N-Acetylmuramic acid 6-phosphate + H2O (R08555, EC 4.2.1.126). Catalysed by N-acetylmuramic acid 6-phosphate etherase: P700755_000281, P700755_002932.
* alpha-D-Glucose 6-phosphate <=> beta-D-Fructose 6-phosphate (R02740, EC 5.3.1.9). Catalysed by glucose-6-phosphate isomerase: P700755_003517.
* alpha-D-Glucose 6-phosphate <=> D-Fructose 6-phosphate (R13199, EC 5.3.1.9). Catalysed by glucose-6-phosphate isomerase: P700755_003517.
* D-Glucose 1-phosphate <=> ADP-glucose. ATP + D-Glucose 1-phosphate <=> Diphosphate + ADP-glucose (R00948, EC 2.7.7.27). Catalysed by glucose-1-phosphate adenylyltransferase: P700755_001231.
* D-Glucose 1-phosphate => dTDP-glucose. dTTP + D-Glucose 1-phosphate <=> Diphosphate + dTDP-glucose (R02328, EC 2.7.7.24). Catalysed by glucose-1-phosphate thymidylyltransferase: P700755_001640, P700755_001719, P700755_002027.
* GDP-mannose <=> GDP-L-galactose (R00889, EC 5.1.3.18). Catalysed by GDP-D-mannose 3', 5'-epimerase: P700755_001605.
* GDP-mannose <=> GDP-L-gulose (R07672, EC 5.1.3.18). Catalysed by GDP-D-mannose 3', 5'-epimerase: P700755_001605.

Modules complete in this genome:
* UDP-GlcA/GalA biosynthesis, UDP-Glc => UDP-GlcA => UDP-GalA (M00999)
* GDP-Man biosynthesis, Fru-6P => GDP-Man (M01000)
